Circadian rhythm

Organism: Dioscorea rotundata
Source: Plant Reactome R-DRO-8933811; GO: circadian rhythm (GO:0007623)

Inferred computationally, by protein orthology, from the curated rice pathway; names of forms and residue numbers follow that pathway's proteins.

Steps (the source gives no order; links and order are inferred where one step's product is used by another):

Step 1: conversion of active PHYA into inactive PHYA
Inputs: DRNTG_06540 (active)
Outputs: DRNTG_06540 (inactive)
Location: cytosol
Followed by: step 3, step 2

Step 2: conversion of inactive PHYA into active PHYA
Inputs: DRNTG_06540 (inactive)
Outputs: DRNTG_06540 (active)
Location: cytosol
Followed by: step 3, step 1

Step 3: translocation of PHYA from cytosol to nucleoplasm
Inputs: DRNTG_06540 [cytosol]
Outputs: DRNTG_06540 [nucleoplasm]

Step 4: conversion of active PHYB into inactive PHYB
Inputs: Homologues of PrB (active)
Outputs: Homologues of PrB (inactive)
Location: cytosol
Activators (+): Far-red light
Where:
  Homologues of PrB = any of LOC120273535, LOC120264853
  Far-red light = photon
Followed by: step 6, step 5

Step 5: conversion of inactive PHYB into active PHYB
Inputs: Homologues of PrB (inactive)
Outputs: Homologues of PrB (active)
Location: cytosol
Activators (+): Red light
Where:
  Red light = photon
Followed by: step 6, step 4

Step 6: translocation of PHYB from cytosol to nucleoplasm
Inputs: Homologues of PrB [cytosol]
Outputs: Homologues of PfrB [nucleoplasm]
Where:
  Homologues of PfrB = any of LOC120273535, LOC120264853

Step 7: Activation of CRY
Outputs: CRY
Location: nucleoplasm
Activators (+): Blue light
Where:
  CRY = any of LOC120249747, DRNTG_15173
  Blue light = photon
Followed by: step 8

Step 8: Formation of COP1:SPA1 complex
Inputs: LOC120252801 + LOC120251272
Outputs: COP1:SPA1
Location: nucleoplasm
Inhibited by: CRY
Where:
  COP1:SPA1 = complex of LOC120252801, LOC120251272
Followed by: step 9

Step 9: ubiquitin mediated degradation of HY5
Inputs: Homologues of Hy5
Location: nucleoplasm
Inhibited by: COP1:SPA1
Where:
  Homologues of Hy5 = any of LOC120260420, LOC120280212

Step 10: Expression of CHE
Outputs: Homologues of CHE
Location: nucleoplasm
Where:
  Homologues of CHE = any of LOC120275273, LOC120263491

Genes (11): DRNTG_06540, DRNTG_15173, LOC120249747, LOC120251272, LOC120252801, LOC120260420, LOC120263491, LOC120264853, LOC120273535, LOC120275273, LOC120280212